MapMan bin: RNA biosynthesis > transcriptional regulation > transcription factor (VOZ)
Species: Phyllostachys edulis
Database: MapMan bin assignment (PLAZA 5.0)
Identifier: 15.5.34
Parent bin: RNA biosynthesis > transcriptional regulation

Genes assigned to this bin (4):
- PH02Gene14749
- PH02Gene07988
- PH02Gene41243
- PH02Gene17555
